Amino acid metabolism > degradation > aromatic amino acid > tyrosine > fumarylacetoacetate hydrolase (FAH)
Brachypodium distachyon, MapMan bin assignment (PLAZA 5.0)

Identifier: 4.2.8.4.4
Parent bin: Amino acid metabolism > degradation > aromatic amino acid > tyrosine

Genes assigned to this bin (1):
- LOC100826040 (fumarylacetoacetase)
